Oxidative phosphorylation in Sphingomonas chungangi

Class: Energy metabolism. Proteins placed by automatic annotation (unreviewed entries).

Member: cytochrome-c oxidase (EC 7.1.1.9). Genes: ctaD (HZF05_09900, A0A838L4W1), ctaD (HZF05_11365, A0A838L698), ctaD (HZF05_15850, A0A838L9I1)
  4 Fe(II)-[cytochrome c] + O2 + 8 H(+)(in) = 4 Fe(III)-[cytochrome c] + 2 H2O + 4 H(+)(out) [RHEA:11436]
